Alanine, aspartate and glutamate metabolism - Flagellimonas maritima
KEGG pathway spon00250
Organism: Flagellimonas maritima (Prokaryotes > Bacteria > Bacteroidota > Flagellimonas)
The steps and any description are KEGG's general ones. This genome's genes are matched to them by orthology.
Class: Metabolism > Amino acid metabolism

## GABA (gamma-Aminobutyrate) shunt (module M00027, partly present)
1. L-Glutamate => 4-Aminobutanoate. Reaction R00261. No gene is listed for this step.
2. 4-Aminobutanoate <=> Succinate semialdehyde. 4-Aminobutanoate + 2-Oxoglutarate <=> Succinate semialdehyde + L-Glutamate (R01648, EC 2.6.1.19). Catalysed by 4-aminobutyrate aminotransferase: puuE (HME9304_02573).
3. Succinate semialdehyde => Succinate. Succinate semialdehyde + NAD+ + H2O <=> Succinate + NADH + H+ (R00713, EC 1.2.1.16). Catalysed by succinate-semialdehyde dehydrogenase / glutarate-semialdehyde dehydrogenase: gabD (HME9304_02581). Alternatively: Succinate semialdehyde + NADP+ + H2O <=> Succinate + NADPH + H+ (R00714, EC 1.2.1.16, 1.2.1.79). Catalysed by succinate-semialdehyde dehydrogenase / glutarate-semialdehyde dehydrogenase: gabD.

## Further reactions
- L-Glutamate <=> Ammonia + 2-Oxoglutarate. L-Glutamate + NADP+ + H2O <=> 2-Oxoglutarate + Ammonia + NADPH + H+ (R00248, EC 1.4.1.13, 1.4.1.4). Catalysed by glutamate dehydrogenase (NADP+): gdhA (HME9304_01272); glutamate synthase (NADPH) large chain: HME9304_00886; glutamate synthase (NADPH) small chain: gltD (HME9304_00887).
- L-Glutamine + 2-Oxoglutarate => L-Glutamate. 2 L-Glutamate + NADP+ <=> L-Glutamine + 2-Oxoglutarate + NADPH + H+ (R00114, EC 1.4.1.13). Catalysed by glutamate synthase (NADPH) large chain: HME9304_00886; glutamate synthase (NADPH) small chain: gltD.
- L-Glutamate => L-Glutamine. ATP + L-Glutamate + Ammonia <=> ADP + Orthophosphate + L-Glutamine (R00253, EC 6.3.1.2). Catalysed by glutamine synthetase: glnA (HME9304_00485), HME9304_00486.
- L-Glutamine => Ammonia + L-Glutamate. L-Glutamine + H2O <=> L-Glutamate + Ammonia (R00256, EC 3.5.1.2, 6.3.5.5). Catalysed by glutaminase: glsA (HME9304_02758); carbamoyl-phosphate synthase large subunit: carB (HME9304_00075); carbamoyl-phosphate synthase small subunit: carA (HME9304_00776).
- L-Glutamine => Carbamoyl phosphate. 2 ATP + L-Glutamine + HCO3- + H2O <=> 2 ADP + Orthophosphate + L-Glutamate + Carbamoyl phosphate (R00575, EC 6.3.5.5). Catalysed by carbamoyl-phosphate synthase large subunit: carB; carbamoyl-phosphate synthase small subunit: carA.
- 2-Oxoglutaramate => 2-Oxoglutarate. 2-Oxoglutaramate + H2O <=> 2-Oxoglutarate + Ammonia (R00269, EC 3.5.1.3). Catalysed by omega-amidase: HME9304_01248.
- L-Glutamine => D-Glucosamine 6-phosphate. L-Glutamine + D-Fructose 6-phosphate <=> L-Glutamate + D-Glucosamine 6-phosphate (R00768, EC 2.6.1.16). Catalysed by glutamine---fructose-6-phosphate transaminase (isomerizing): glmS (HME9304_01202).
- L-Glutamine => 5-Phosphoribosylamine. 5-Phosphoribosylamine + Diphosphate + L-Glutamate <=> L-Glutamine + 5-Phospho-alpha-D-ribose 1-diphosphate + H2O (R01072, EC 2.4.2.14). Catalysed by amidophosphoribosyltransferase: HME9304_01354.
- (S)-1-Pyrroline-5-carboxylate <=> L-Glutamate. (S)-1-Pyrroline-5-carboxylate + NAD+ + 2 H2O <=> L-Glutamate + NADH + H+ (R00707, EC 1.2.1.88). Catalysed by 1-pyrroline-5-carboxylate dehydrogenase: HME9304_02354.
- (S)-1-Pyrroline-5-carboxylate <=> L-Glutamate. (S)-1-Pyrroline-5-carboxylate + NADP+ + 2 H2O <=> L-Glutamate + NADPH + H+ (R00708, EC 1.2.1.88). Catalysed by 1-pyrroline-5-carboxylate dehydrogenase: HME9304_02354.
- Pyruvate => L-Alanine. L-Alanine + NAD+ + H2O <=> Pyruvate + Ammonia + NADH + H+ (R00396, EC 1.4.1.1). Catalysed by alanine dehydrogenase: pntA (HME9304_01117), HME9304_03058.
- 2-Oxosuccinamate => Oxaloacetate. 2-Oxosuccinamate + H2O <=> Oxaloacetate + Ammonia (R00348, EC 3.5.1.3). Catalysed by omega-amidase: HME9304_01248.
- L-Aspartate <=> Oxaloacetate. L-Aspartate + 2-Oxoglutarate <=> Oxaloacetate + L-Glutamate (R00355, EC 2.6.1.1). Catalysed by aspartate aminotransferase: aspB (HME9304_02345), HME9304_02410.
- L-Asparagine => L-Aspartate. L-Asparagine + H2O <=> L-Aspartate + Ammonia (R00485, EC 3.5.1.1). Catalysed by L-asparaginase: ansA (HME9304_02066); L-asparaginase / beta-aspartyl-peptidase: iaaA (HME9304_02325).
- L-Aspartate <=> D-Aspartate (R00491, EC 5.1.1.13). Catalysed by aspartate racemase: HME9304_01278.
- L-Aspartate <=> L-Asparagine. ATP + L-Aspartate + L-Glutamine + H2O <=> AMP + Diphosphate + L-Asparagine + L-Glutamate (R00578, EC 6.3.5.4). Catalysed by asparagine synthase (glutamine-hydrolysing): asnB (HME9304_00566).
- L-Aspartate => N6-(1,2-Dicarboxyethyl)-AMP. GTP + IMP + L-Aspartate <=> GDP + Orthophosphate + N6-(1,2-Dicarboxyethyl)-AMP (R01135, EC 6.3.4.4). Catalysed by adenylosuccinate synthase: purA (HME9304_00329).
- N6-(1,2-Dicarboxyethyl)-AMP => Fumarate. N6-(1,2-Dicarboxyethyl)-AMP <=> Fumarate + AMP (R01083, EC 4.3.2.2). Catalysed by adenylosuccinate lyase: purB (HME9304_00056).
- L-Aspartate => N-Carbamoyl-L-aspartate. Carbamoyl phosphate + L-Aspartate <=> Orthophosphate + N-Carbamoyl-L-aspartate (R01397, EC 2.1.3.2). Catalysed by aspartate carbamoyltransferase catalytic subunit: pyrB (HME9304_02695).
- L-Aspartate => N-(L-Arginino)succinate. ATP + L-Citrulline + L-Aspartate <=> AMP + Diphosphate + N-(L-Arginino)succinate (R01954, EC 6.3.4.5). Catalysed by argininosuccinate synthase: HME9304_01034.
- N-(L-Arginino)succinate => Fumarate. N-(L-Arginino)succinate <=> Fumarate + L-Arginine (R01086, EC 4.3.2.1). Catalysed by argininosuccinate lyase: argH (HME9304_01042).

## Compounds on the reference map, across all species
Ammonia; Pyruvate; L-Glutamate; 2-Oxoglutarate; Oxaloacetate; L-Alanine; Succinate; L-Aspartate; L-Glutamine; Fumarate; L-Asparagine; Citrate; Carbamoyl phosphate; Succinate semialdehyde; 4-Aminobutanoate; D-Glucosamine 6-phosphate; D-Aspartate; N-Carbamoyl-L-aspartate; 2-Oxoglutaramate; N-Acetyl-L-aspartate; 2-Oxosuccinamate; 5-Phosphoribosylamine; N-(L-Arginino)succinate; N6-(1,2-Dicarboxyethyl)-AMP; (S)-1-Pyrroline-5-carboxylate; N-Acetylaspartylglutamate; beta-Citryl-L-glutamate; N-Acetylaspartylglutamylglutamate

## Related pathways
- Glycolysis / Gluconeogenesis; Citrate cycle (TCA cycle); Arginine biosynthesis; Purine metabolism; Pyrimidine metabolism; Glycine, serine and threonine metabolism; Monobactam biosynthesis; Lysine biosynthesis; Arginine and proline metabolism; Histidine metabolism; beta-Alanine metabolism; Cyanoamino acid metabolism; D-Amino acid metabolism; Glutathione metabolism; Amino sugar and nucleotide sugar metabolism; Pyruvate metabolism; Glyoxylate and dicarboxylate metabolism; Butanoate metabolism; C5-Branched dibasic acid metabolism; Nicotinate and nicotinamide metabolism; Pantothenate and CoA biosynthesis; Porphyrin metabolism; Nitrogen metabolism
